One subsystem of Chlorella Ohadii GEM (fayazsoleymani/c_ohadii_GEM), a genome-scale metabolic model of Chlorella ohadii: 6 reactions and 7 genes.

1. arginosuccinate synthetase;argininosuccinate synthase, EC 6.3.4.5
   L-citrulline + ATP + L-aspartate -> L-arginino-succinate + H+ + AMP + diphosphate  (chloroplast)
   Genes: KAI7836328.1 or KAI7836327.1

2. ornithine carbamoyltransferase;L-ornithine carbamoyltransferase;ornithine carbamoyltransferase, catabolic, EC 2.1.3.3
   carbamoyl phosphate + L-ornithine -> H+ + phosphate + L-citrulline  (mitochondrion)
   Genes: KAI7841699.1

3. ornithine acetyltransferase;acetylornithine acetyltransferase, EC 2.3.1.35
   L-glutamate + N-acetyl-L-ornithine -> N-acetyl-L-glutamate + L-ornithine  (thylakoidPlastid)
   Genes: KAI7840233.1

4. carbamoyl-phosphate synthetase;glutamine-dependent carbamoyl-phosphate synthase;carbamoyl-phosphate synthase (glutamine-hydrolysing);carbamoyl phosphate synthase;carbamoyl phosphate synthetase, EC 6.3.5.5
   H2O + 2 ATP + L-glutamine + hydrogencarbonate -> carbamoyl phosphate + phosphate + 2 H+ + 2 ADP + L-glutamate  (cytoplasm)
   Genes: KAI7835730.1 and KAI7841584.1

5. acetylglutamate synthase;N-acetylglutamate synthase;L-glutamate N-acetyltransferase
   L-glutamate + acetyl-CoA -> H+ + CoA + N-Acetyl-L-glutamate  (mitochondrion)
   Genes: KAI7838805.1 Closed in the default model.

6. acetylglutamate synthase;N-acetylglutamate synthase;L-glutamate N-acetyltransferase_thylakoidPlastid
   L-glutamate + acetyl-CoA -> H+ + CoA + N-acetyl-L-glutamate  (thylakoidPlastid)
   Genes: KAI7840233.1 Closed in the default model.

Subsystem: L-arginine biosynthesis II (acetyl cycle)